Osteoclast differentiation - Ictidomys tridecemlineatus (thirteen-lined ground squirrel)
KEGG pathway iti04380
Organism: Ictidomys tridecemlineatus (thirteen-lined ground squirrel) (Eukaryotes > Animals > Mammals > Rodents)
Derived from the reference map by orthology, which does not show that the pathway is active here.
Class: Organismal Systems > Development and regeneration

## Interactions and regulation (reference wiring, genes placed by orthology)
  Csf1 activates Csf1r.
  Csf1r indirectly activates Grb2 and Pik3r1 group (Pik3r1, Pik3r2, Pik3r3, Pik3cb, Pik3ca, Pik3cd, 101962660 [PIK3CA_B_D], 101965906 [PIK3CA_B_D], 101968896 [PIK3CA_B_D]).
  Grb2 indirectly activates Mapk3/Mapk1.
  Pik3r1 group indirectly activates Akt2/Akt1/Akt3.
  Ifng activates Ifngr1/Ifngr2.
  Ifngr1/Ifngr2 indirectly activates Stat1.
  Stat1 indirectly inhibits Traf6/Traf2.
  Traf6/Traf2 activates the complex of Map3k7 + Tab1/Tab2.
  Traf6/Traf2 binds Lck/Fyn and Gab2.
  Traf6/Traf2 indirectly activates Rac1 and Map3k14.
  Lck/Fyn indirectly activates Pik3r1 group.
  Map3k14 activates Chuk by phosphorylation.
  Chuk activates Relb/Nfkb2 by phosphorylation.
  Relb/Nfkb2 induces expression of Nfatc1 and Ifnb1 group (Ifnb1, 101971846 [IFNB], 101975152 [IFNB], 101975434 [IFNB], 101975998 [IFNB]).
  Gab2 binds Plcg2.
  Rac1 activates Nox1 group (Nox1, Cyba, Ncf2, Ncf1, Ncf4).
  Il1a/Il1b activates Il1r1.
  Il1r1 indirectly activates Traf6/Traf2.
  Cyld inhibits Traf6/Traf2.
  Cyld binds Sqstm1.
  Sqstm1 binds Traf6/Traf2.
  Tnf activates Tnfrsf1a.
  Tnfrsf1a activates Traf6/Traf2.
  Tgfb1/Tgfb2 activates Tgfbr1/Tgfbr2.
  Tnfrsf11b inhibits Tnfsf11.
  Tnfsf11 activates Tnfrsf11a.
  Tnfrsf11a activates Traf6/Traf2.
  Tnfrsf11a indirectly activates Btk/Tec.
  Tnfrsf11a indirectly activates Fcgr1a group (Fcgr1a, Fcgr2a, Fcgr2b, 101955076 [FCGR3]) and Tyrobp by phosphorylation.
  Btk/Tec activates Plcg2 by phosphorylation.
  Btk/Tec binds Blnk/Lcp2.
  Blnk/Lcp2 binds Plcg2.
  Fhl2 inhibits Traf6/Traf2.
  Map3k7 indirectly activates Map2k1 and Map2k7 by phosphorylation.
  Map3k7 activates Ikbkb by phosphorylation.
  Ikbkb phosphorylates Nfkbia.
  Nfkbia dissociates from Nfkb1/Rela.
  Nfkb1/Rela induces expression of Nfatc1 and Ifnb1 group.
  Map2k7 activates Mapk8/Mapk10/Mapk9 by phosphorylation.
  Mapk8/Mapk10/Mapk9 activates Fos group (Fos, Fosl1, Fosl2, Fosb, Jun, Junb) by phosphorylation.
  Fos group induces expression of Nfatc1, Ifnb1 group, Ctsk, Acp5, Calcr and Itgb3.
  The complex of Oscar group (Oscar, 101957030 [LILR], 101975384 [LILR], 101976521 [LILR], 101977354 [LILR], 110597173 [LILR], 110597288 [LILR]) + Fcgr1a group binds Syk.
  Syk activates Blnk/Lcp2 by phosphorylation.
  The complex of Trem2 + Tyrobp binds Syk.
  Hydrogen peroxide indirectly activates Mapk11 group (Mapk11, Mapk12, Mapk13, Mapk14) and Mapk8/Mapk10/Mapk9.
  Mapk11 group activates Fos group by phosphorylation.
  Ppp3cb group (Ppp3cb, Ppp3ca, Ppp3cc, Ppp3r1, Ppp3r2) activates Nfatc1 by dephosphorylation.
  Nfatc1 induces expression of Ctsk, Acp5, Calcr and Itgb3.
  Ifnb1 group activates Ifnar1/Ifnar2.
  Ifnar1/Ifnar2 binds Jak1/Tyk2.
  Jak1/Tyk2 activates Stat1/Stat2 by phosphorylation.
  Stat1/Stat2 binds Irf9.
  Irf9 indirectly inhibits Fos.
  Socs1/Socs3 binds Jak1/Tyk2.
  Camk4 activates Creb1 by phosphorylation.
  Creb1 induces expression of Ctsk, Acp5, Calcr, Itgb3 and Fos.
  Pparg induces expression of Fos.

## Genes
  101962660: phosphatidylinositol-4,5-bisphosphate 3-kinase catalytic subunit alpha/beta/delta [K00922; EC 2.7.1.153]
  101965906: phosphatidylinositol-4,5-bisphosphate 3-kinase catalytic subunit alpha/beta/delta [K00922; EC 2.7.1.153]
  101968896: phosphatidylinositol-4,5-bisphosphate 3-kinase catalytic subunit alpha/beta/delta [K00922; EC 2.7.1.153]
  Pik3cb (101970750): phosphatidylinositol 4,5-bisphosphate 3-kinase catalytic subunit beta isoform [K00922; EC 2.7.1.153]
  Pik3ca (101976353): phosphatidylinositol 4,5-bisphosphate 3-kinase catalytic subunit alpha isoform [K00922; EC 2.7.1.153]
  Pik3cd (101978230): phosphatidylinositol 4,5-bisphosphate 3-kinase catalytic subunit delta isoform isoform X1 [K00922; EC 2.7.1.153]
  Ctsk (101976923): cathepsin K isoform X4 [K01371; EC 3.4.22.38]
  Nfkb1 (101972573): nuclear factor NF-kappa-B p105 subunit isoform X2 [K02580]
  Pik3r1 (101962360): phosphatidylinositol 3-kinase regulatory subunit alpha isoform X1 [K02649]
  Pik3r2 (101964684): phosphatidylinositol 3-kinase regulatory subunit beta [K02649]
  Pik3r3 (101972903): phosphatidylinositol 3-kinase regulatory subunit gamma [K02649]
  Tnf (101964913): tumor necrosis factor [K03156]
  Tnfrsf1a (101965886): tumor necrosis factor receptor superfamily member 1A isoform X3 [K03158]
  Traf2 (101958428): TNF receptor-associated factor 2 isoform X6 [K03173; EC 2.3.2.27]
  Traf6 (101956666): TNF receptor-associated factor 6 [K03175; EC 2.3.2.27]
  Ppp3cb (101970348): serine/threonine-protein phosphatase 2B catalytic subunit beta isoform isoform X8 [K04348; EC 3.1.3.16]
  Ppp3ca (101973345): serine/threonine-protein phosphatase 2B catalytic subunit alpha isoform isoform X1 [K04348; EC 3.1.3.16]
  Ppp3cc (101975512): serine/threonine-protein phosphatase 2B catalytic subunit gamma isoform isoform X1 [K04348; EC 3.1.3.16]
  Grb2 (101959359): growth factor receptor-bound protein 2 [K04364]
  Map2k1 (101971364): dual specificity mitogen-activated protein kinase kinase 1 isoform X1 [K04368; EC 2.7.12.2]
  Mapk3 (101957333): mitogen-activated protein kinase 3 [K04371; EC 2.7.11.24]
  Mapk1 (101970679): mitogen-activated protein kinase 1 [K04371; EC 2.7.11.24]
  Fos (101959407): proto-oncogene c-Fos [K04379]
  Il1a (101959879): interleukin-1 alpha isoform X1 [K04383]
  Il1r1 (101961871): interleukin-1 receptor type 1 [K04386]
  Tgfbr2 (101957948): TGF-beta receptor type-2 isoform X1 [K04388; EC 2.7.11.30]
  Rac1 (101963776): ras-related C3 botulinum toxin substrate 1 [K04392]
  Tab1 (101962653): TGF-beta-activated kinase 1 and MAP3K7-binding protein 1 isoform X3 [K04403]
  Tab2 (101969559): TGF-beta-activated kinase 1 and MAP3K7-binding protein 2 isoform X1 [K04404]
  Map3k7 (101958947): mitogen-activated protein kinase kinase kinase 7 isoform X1 [K04427; EC 2.7.11.25]
  Map2k7 (101971730): dual specificity mitogen-activated protein kinase kinase 7 isoform X2 [K04431; EC 2.7.12.2]
  Mapk8 (101963371): mitogen-activated protein kinase 8 isoform X2 [K04440; EC 2.7.11.24]
  Mapk10 (101976523): mitogen-activated protein kinase 10 isoform X1 [K04440; EC 2.7.11.24]
  Mapk9 (101978549): mitogen-activated protein kinase 9 isoform X2 [K04440; EC 2.7.11.24]
  Mapk11 (101963453): mitogen-activated protein kinase 11 [K04441; EC 2.7.11.24]
  Mapk12 (101963744): mitogen-activated protein kinase 12 isoform X1 [K04441; EC 2.7.11.24]
  Mapk13 (101965101): mitogen-activated protein kinase 13 isoform X2 [K04441; EC 2.7.11.24]
  Mapk14 (101965394): mitogen-activated protein kinase 14 isoform X1 [K04441; EC 2.7.11.24]
  Nfatc1 (101956975): nuclear factor of activated T-cells, cytoplasmic 1 isoform X1 [K04446]
  Jun (101954731): transcription factor AP-1 [K04448]
  Akt2 (101955522): RAC-beta serine/threonine-protein kinase [K04456; EC 2.7.11.1]
  Akt1 (101969987): RAC-alpha serine/threonine-protein kinase isoform X1 [K04456; EC 2.7.11.1]
  Akt3 (101972098): RAC-gamma serine/threonine-protein kinase isoform X1 [K04456; EC 2.7.11.1]
  Map3k14 (101958010): mitogen-activated protein kinase kinase kinase 14 [K04466; EC 2.7.11.25]
  Chuk (101955124): inhibitor of nuclear factor kappa-B kinase subunit alpha [K04467; EC 2.7.11.10]
  Nfkb2 (101974580): nuclear factor NF-kappa-B p100 subunit isoform X3 [K04469]
  Fosl1 (101961649): fos-related antigen 1 [K04502]
  Il1b (101963670): interleukin-1 beta [K04519]
  Calcr (101966967): calcitonin receptor [K04576]
  Tgfbr1 (101970645): TGF-beta receptor type-1 isoform X2 [K04674; EC 2.7.11.30]
  Ifng (101969024): interferon gamma [K04687]
  Irf9 (101965097): interferon regulatory factor 9 isoform X1 [K04693]
  Socs1 (101966818): suppressor of cytokine signaling 1 [K04694]
  Socs3 (101975340): suppressor of cytokine signaling 3 [K04696]
  Nfkbia (101966799): NF-kappa-B inhibitor alpha [K04734]
  Rela (101955316): transcription factor p65 [K04735]
  Itpr1 (101962775): inositol 1,4,5-trisphosphate receptor type 1 isoform X9 [K04958]
  Itpr2 (101962301): inositol 1,4,5-trisphosphate receptor type 2 isoform X1 [K04959]
  Itpr3 (101975553): inositol 1,4,5-trisphosphate receptor type 3 isoform X2 [K04960]
  Csf1r (101964841): macrophage colony-stimulating factor 1 receptor isoform X2 [K05090; EC 2.7.10.1]
  Ifnar1 (101959612): interferon alpha/beta receptor 1 [K05130]
  Ifnar2 (101961621): interferon alpha/beta receptor 2 [K05131]
  Ifngr1 (101969122): interferon gamma receptor 1 [K05132]
  Ifngr2 (101959330): interferon gamma receptor 2 [K05133]
  Tnfrsf11a (101970043): tumor necrosis factor receptor superfamily member 11A [K05147]
  Tnfrsf11b (101971743): tumor necrosis factor receptor superfamily member 11B [K05148]
  Ifnb1 (101968765): interferon beta [K05415]
  101971846: interferon beta [K05415]
  101975152: interferon beta [K05415]
  101975434: interferon beta [K05415]
  101975998: interferon beta [K05415]
  Csf1 (101970499): macrophage colony-stimulating factor 1 [K05453]
  Tnfsf11 (101964509): tumor necrosis factor ligand superfamily member 11 [K05473]
  Fyn (101965086): tyrosine-protein kinase Fyn isoform X1 [K05703; EC 2.7.10.2]
  Atp2a3 (101954393): sarcoplasmic/endoplasmic reticulum calcium ATPase 3 isoform X2 [K05853; EC 7.2.2.10]
  Atp2a1 (101962754): sarcoplasmic/endoplasmic reticulum calcium ATPase 1 isoform X1 [K05853; EC 7.2.2.10]
  Atp2a2 (101963145): sarcoplasmic/endoplasmic reticulum calcium ATPase 2 isoform X2 [K05853; EC 7.2.2.10]
  Syk (101975184): tyrosine-protein kinase SYK [K05855; EC 2.7.10.2]
  Lck (101959284): tyrosine-protein kinase Lck [K05856; EC 2.7.10.2]
  Plcg2 (101973111): 1-phosphatidylinositol 4,5-bisphosphate phosphodiesterase gamma-2 [K05859; EC 3.1.4.11]
  Camk4 (101956174): calcium/calmodulin-dependent protein kinase type IV [K05869; EC 2.7.11.17]
  Creb1 (101964691): cyclic AMP-responsive element-binding protein 1 isoform X1 [K05870]
  Ppp3r1 (101960354): calcineurin subunit B type 1 isoform X2 [K06268]
  Ppp3r2 (101977831): calcineurin subunit B type 2 [K06268]
  101955076: low affinity immunoglobulin gamma Fc region receptor III-A isoform X1 [K06463]
  Fcgr2a (101954523): low affinity immunoglobulin gamma Fc receptor II-a [K06472]
  Itgb3 (101965740): integrin beta-3 [K06493]
  Fcgr1a (101966442): high affinity immunoglobulin gamma Fc receptor I [K06498]
  101957030: leukocyte immunoglobulin-like receptor [K06512]
  101975384: leukocyte immunoglobulin-like receptor [K06512]
  101976521: leukocyte immunoglobulin-like receptor [K06512]
  101977354: leukocyte immunoglobulin-like receptor [K06512]
  110597173: leukocyte immunoglobulin-like receptor [K06512]
  110597288: leukocyte immunoglobulin-like receptor [K06512]
  Ikbkb (101957398): inhibitor of nuclear factor kappa-B kinase subunit beta isoform X1 [K07209; EC 2.7.11.10]
  Ikbkg (101955264): NF-kappa-B essential modulator isoform X5 [K07210]
  Lcp2 (101956879): lymphocyte cytosolic protein 2 [K07361]
  Tec (101973410): tyrosine-protein kinase Tec [K07364; EC 2.7.10.2]
  Btk (101966579): tyrosine-protein kinase BTK isoform X2 [K07370; EC 2.7.10.2]
  Blnk (101972414): B-cell linker protein isoform X2 [K07371]
  Tyrobp (101962495): TYRO protein tyrosine kinase binding protein [K07992]
  Nox1 (101964480): NADPH oxidase 1 [K08008]
  Cyba (101967032): cytochrome b-245, alpha polypeptide [K08009]
  Ncf2 (101966091): neutrophil cytosol factor 2 [K08010]
  Ncf1 (101973444): neutrophil cytosol factor 1 [K08011]
  Ncf4 (101970036): neutrophil cytosol factor 4 [K08012]
  Gab2 (101968814): GRB2-associated-binding protein 2 isoform X1 [K08091]
  Pparg (101976929): peroxisome proliferator-activated receptor gamma isoform X1 [K08530]
  Cyld (101966667): ubiquitin carboxyl-terminal hydrolase CYLD isoform X3 [K08601; EC 3.4.19.12]
  Junb (101958988): transcription factor jun-B [K09028]
  Fosb (101973010): protein fosB isoform X1 [K09029]
  Fosl2 (101962376): fos-like antigen 2 [K09030]
  Relb (101968685): transcription factor RelB isoform X3 [K09253]
  Spi1 (101975331): transcription factor PU.1 [K09438]
  Mitf (101955996): microphthalmia-associated transcription factor [K09455]
  Jak1 (101967614): tyrosine-protein kinase JAK1 isoform X1 [K11217; EC 2.7.10.2]
  Tyk2 (101963175): non-receptor tyrosine-protein kinase TYK2 isoform X1 [K11219; EC 2.7.10.2]
  Stat1 (101977737): signal transducer and activator of transcription 1-alpha/beta [K11220]
  Stat2 (101958226): signal transducer and activator of transcription 2 [K11221]
  Fcgr2b (101956154): low affinity immunoglobulin gamma Fc region receptor II-b isoform X2 [K12560]
  Tgfb1 (101969993): transforming growth factor beta-1 proprotein [K13375]
  Tgfb2 (101967599): transforming growth factor beta-2 proprotein isoform X2 [K13376]
  Oscar (101969748): osteoclast-associated immunoglobulin-like receptor [K14377]
  Trem2 (101974811): triggering receptor expressed on myeloid cells 2 [K14378]
  Acp5 (101978424): tartrate-resistant acid phosphatase type 5 [K14379; EC 3.1.3.2]
  Fhl2 (101978349): four and a half LIM domains protein 2 [K14380]
  Sqstm1 (101955450): sequestosome 1 [K14381]
  Nfatc2 (101976824): nuclear factor of activated T-cells, cytoplasmic 2 [K17332]
